Chromatin organisation > histone chaperone activities > FACT histone chaperone complex > component SPT16
Zoysia japonica ssp. nagirizaki, MapMan bin assignment (PLAZA 5.0)

Identifier: 12.2.2.1
Parent bin: Chromatin organisation > histone chaperone activities > FACT histone chaperone complex

Genes assigned to this bin (4):
- Zjn_sc00006.1.g06620.1.sm.mkhc
- Zjn_sc00117.1.g00250.1.cf.mkhc
- Zjn_sc00117.1.g00050.1.sm.mk
- Zjn_sc00124.1.g00310.1.sm.mk
